Phosphatidylglycerol biosynthesis in Lacticaseibacillus nasuensis JCM 17158

Class: Phospholipid metabolism. Proteins placed by automatic annotation (unreviewed entries).

Sub-pathway: phosphatidylglycerol from CDP-diacylglycerol
Step 1 of 2: CDP-diacylglycerol--glycerol-3-phosphate 1-phosphatidyltransferase (EC 2.7.8.5). Genes: FD02_GL001573 (A0A0R1JN22)
  a CDP-1,2-diacyl-sn-glycerol + sn-glycerol 3-phosphate = a 1,2-diacyl-sn-glycero-3-phospho-(1'-sn-glycero-3'-phosphate) + CMP + H(+) [RHEA:12593]
